Pathway: Pyrimidine metabolism - Thiolapillus brandeum
KEGG pathway tbn00240
Organism: Thiolapillus brandeum (Prokaryotes > Bacteria > other Gammaproteobacteria > Thiolapillus)
Projected from a reference pathway through KEGG orthologs, so not all of it need apply to this organism.
Class: Metabolism > Nucleotide metabolism

## De novo pyrimidine biosynthesis, glutamine (+ PRPP) => UMP (module M00051, partly present)
Step 1: L-Glutamine => Carbamoyl phosphate. 2 ATP + L-Glutamine + HCO3- + H2O <=> 2 ADP + Orthophosphate + L-Glutamate + Carbamoyl phosphate (R00575, EC 6.3.5.5). Catalysed by carbamoyl-phosphate synthase large subunit: TBH_C1718; carbamoyl-phosphate synthase small subunit: TBH_C1719.
Step 2: Carbamoyl phosphate => N-Carbamoyl-L-aspartate. Carbamoyl phosphate + L-Aspartate <=> Orthophosphate + N-Carbamoyl-L-aspartate (R01397, EC 2.1.3.2). Catalysed by aspartate carbamoyltransferase catalytic subunit: TBH_C2599.
Step 3: N-Carbamoyl-L-aspartate <=> (S)-Dihydroorotate. (S)-Dihydroorotate + H2O <=> N-Carbamoyl-L-aspartate (R01993, EC 3.5.2.3). Catalysed by dihydroorotase: TBH_C1273, TBH_C2600.
Step 4: (S)-Dihydroorotate <=> Orotate. (S)-Dihydroorotate + Fumarate <=> Orotate + Succinate (R01867, EC 1.3.98.1). Catalysed by dihydroorotate dehydrogenase (fumarate): TBH_C0805. Alternatively: (S)-Dihydroorotate + NAD+ <=> Orotate + H+ + NADH (R01869, EC 1.3.1.14). Catalysed by dihydroorotate dehydrogenase electron transfer subunit: TBH_C2601; dihydroorotate dehydrogenase (NAD+) catalytic subunit: TBH_C0334.
Step 5: Orotate + 5-Phospho-alpha-D-ribose 1-diphosphate <=> Orotidine 5'-phosphate. Orotidine 5'-phosphate + Diphosphate <=> Orotate + 5-Phospho-alpha-D-ribose 1-diphosphate (R01870, EC 2.4.2.10). Catalysed by orotate phosphoribosyltransferase: pyrE (TBH_C2613).
Step 6: Orotidine 5'-phosphate => UMP. Orotidine 5'-phosphate <=> UMP + CO2 (R00965, EC 4.1.1.23). Catalysed by orotidine-5'-phosphate decarboxylase: TBH_C1508.

## Pyrimidine ribonucleotide biosynthesis, UMP => UDP/UTP,CDP/CTP (module M00052, partly present)
Step 1: UMP <=> UDP. ATP + UMP <=> ADP + UDP (R00158, EC 2.7.4.22). Catalysed by uridylate kinase: TBH_C1153.
Step 2: UDP <=> UTP. Reaction R00156. No gene is listed for this step.
Step 3: UTP => CTP. ATP + UTP + Ammonia <=> ADP + Orthophosphate + CTP (R00571, EC 6.3.4.2). Catalysed by CTP synthase: TBH_C1659. Alternatively: ATP + UTP + L-Glutamine + H2O <=> ADP + Orthophosphate + CTP + L-Glutamate (R00573, EC 6.3.4.2). Catalysed by CTP synthase: TBH_C1659.
Step 4: CTP <=> CDP. Reaction R00570. No gene is listed for this step.

## Pyrimidine deoxyribonucleotide biosynthesis, UDP => dTTP (module M00938, partly present)
Step 1: UDP => dUDP. dUDP + Thioredoxin disulfide + H2O <=> Thioredoxin + UDP (R02018, EC 1.17.4.1). Catalysed by ribonucleoside-diphosphate reductase alpha chain: nrdA (TBH_C0607); ribonucleoside-diphosphate reductase beta chain: nrdF (TBH_C0606).
Step 2: dUDP <=> dUTP. Reaction R02331. No gene is listed for this step.
Step 3: dUTP => dUMP. Reaction R02100. No gene is listed for this step.
Step 4: dUMP => dTMP. dUMP + 5,10-Methylenetetrahydrofolate <=> Dihydrofolate + dTMP (R02101, EC 2.1.1.45). Catalysed by thymidylate synthase: thyA (TBH_C0040).
Step 5: dTMP => dTDP. ATP + dTMP <=> ADP + dTDP (R02094, EC 2.7.4.9). Catalysed by dTMP kinase: TBH_C1438.
Step 6: dTDP <=> dTTP. Reaction R02093. No gene is listed for this step.

## Further reactions
- Uracil => UMP. UMP + Diphosphate <=> Uracil + 5-Phospho-alpha-D-ribose 1-diphosphate (R00966, EC 2.4.2.9). Catalysed by pyrimidine operon attenuation protein / uracil phosphoribosyltransferase: TBH_C2598.
- UMP => Uridine. UMP + H2O <=> Uridine + Orthophosphate (R00963, EC 3.1.3.5). Catalysed by 5'-nucleotidase: TBH_C0649; 5'/3'-nucleotidase: TBH_C1889.
- dUMP => dUDP. ATP + dUMP <=> ADP + dUDP (R02098, EC 2.7.4.9). Catalysed by dTMP kinase: TBH_C1438.
- dUMP => Deoxyuridine. dUMP + H2O <=> Deoxyuridine + Orthophosphate (R02102, EC 3.1.3.5). Catalysed by 5'-nucleotidase: TBH_C0649; 5'/3'-nucleotidase: TBH_C1889.
- Deoxyuridine <=> Uracil. Deoxyuridine + Orthophosphate <=> Uracil + 2-Deoxy-D-ribose 1-phosphate (R02484, EC 2.4.2.4). Catalysed by thymidine phosphorylase: TBH_C1337.
- dTMP => Thymidine. dTMP + H2O <=> Thymidine + Orthophosphate (R01569, EC 3.1.3.5). Catalysed by 5'-nucleotidase: TBH_C0649; 5'/3'-nucleotidase: TBH_C1889.
- Thymidine <=> Thymine + 2-Deoxy-D-ribose 1-phosphate. Thymidine + Orthophosphate <=> Thymine + 2-Deoxy-D-ribose 1-phosphate (R01570, EC 2.4.2.4). Catalysed by thymidine phosphorylase: TBH_C1337.
- dTTP => dTMP. dTTP + H2O <=> dTMP + Diphosphate (R11323, EC 3.6.1.9, 3.6.1.-). Catalysed by nucleoside triphosphate diphosphatase: TBH_C2261; nucleoside triphosphate pyrophosphatase: TBH_C0187.
- UTP => UMP. UTP + H2O <=> UMP + Diphosphate (R00662, EC 3.6.1.9, 3.6.1.-). Catalysed by nucleoside triphosphate diphosphatase: TBH_C2261; nucleoside triphosphate pyrophosphatase: TBH_C0187.
- UTP => dUTP. UTP + Formate <=> dUTP + CO2 + H2O (R11635, EC 1.1.98.6). Catalysed by ribonucleoside-triphosphate reductase (formate): TBH_C0357.
- CTP => CMP. CTP + H2O <=> CMP + Diphosphate (R00515, EC 3.6.1.9, 3.6.1.-). Catalysed by nucleoside triphosphate diphosphatase: TBH_C2261; nucleoside triphosphate pyrophosphatase: TBH_C0187.
- CMP => Cytidine. CMP + H2O <=> Cytidine + Orthophosphate (R00511, EC 3.1.3.5). Catalysed by 5'-nucleotidase: TBH_C0649; 5'/3'-nucleotidase: TBH_C1889.
- CMP <=> CDP. ATP + CMP <=> ADP + CDP (R00512, EC 2.7.4.25). Catalysed by CMP/dCMP kinase: TBH_C2117.
- CDP => dCDP. dCDP + Thioredoxin disulfide + H2O <=> Thioredoxin + CDP (R02024, EC 1.17.4.1). Catalysed by ribonucleoside-diphosphate reductase alpha chain: nrdA; ribonucleoside-diphosphate reductase beta chain: nrdF.
- dCMP => Deoxycytidine. dCMP + H2O <=> Deoxycytidine + Orthophosphate (R01664, EC 3.1.3.5). Catalysed by 5'-nucleotidase: TBH_C0649; 5'/3'-nucleotidase: TBH_C1889.
- dCMP <=> dCDP. ATP + dCMP <=> ADP + dCDP (R01665, EC 2.7.4.25). Catalysed by CMP/dCMP kinase: TBH_C2117.
- Deoxycytidine => Deoxyuridine. Deoxycytidine + H2O <=> Deoxyuridine + Ammonia (R02485, EC 3.5.4.5). Catalysed by cytidine deaminase: TBH_P215.
- dCTP => dUTP. dCTP + H2O <=> dUTP + Ammonia (R02325, EC 3.5.4.13). Catalysed by dCTP deaminase: TBH_C2297.
- Cytidine => Uridine. Cytidine + H2O <=> Uridine + Ammonia (R01878, EC 3.5.4.5). Catalysed by cytidine deaminase: TBH_P215.
- CTP => dCTP. CTP + Formate <=> dCTP + CO2 + H2O (R11636, EC 1.1.98.6). Catalysed by ribonucleoside-triphosphate reductase (formate): TBH_C0357.
- P1,P4-Bis(5'-uridyl) tetraphosphate => UTP. P1,P4-Bis(5'-uridyl) tetraphosphate + H2O <=> UTP + UMP (R00969, EC 3.6.1.17). Catalysed by bis(5'-nucleosidyl)-tetraphosphatase: TBH_C0663.
- 3'-UMP => Uridine. 3'-UMP + H2O <=> Uridine + Orthophosphate (R01877, EC 3.1.3.6). Catalysed by 5'/3'-nucleotidase: TBH_C1889.
- 3'-CMP => Cytidine. 3'-CMP + H2O <=> Cytidine + Orthophosphate (R02370, EC 3.1.3.6). Catalysed by 5'/3'-nucleotidase: TBH_C1889.
